Organism: Arabidopsis thaliana
Source: MapMan bin assignment (Mercator4 X4, Ensembl Plants 39)

Genes assigned to this bin (2):
- GER1
- GER2

MapMan bin: Carbohydrate metabolism > nucleotide sugar biosynthesis > GDP-L-fucose synthesis > de novo biosynthesis > GDP-L-fucose synthase
Identifier: 3.8.2.1.2
Parent bin: Carbohydrate metabolism > nucleotide sugar biosynthesis > GDP-L-fucose synthesis > de novo biosynthesis
